Secondary metabolism > terpenoids > terpene biosynthesis
Saccharum spontaneum, MapMan bin assignment (PLAZA 5.0)

Identifier: 9.1.4
Parent bin: Secondary metabolism > terpenoids
Child terms with annotated genes: Secondary metabolism > terpenoids > terpene biosynthesis > isopentenyl phosphate kinase (2); Secondary metabolism > terpenoids > terpene biosynthesis > mono-/sesquiterpene-/diterpene synthase (73); Secondary metabolism > terpenoids > terpene biosynthesis > triterpenoid synthase (38)

Secondary metabolism > terpenoids > terpene biosynthesis > isopentenyl phosphate kinase (2):
- Sspon.03G0005790-1A
- Sspon.03G0005790-2C

Secondary metabolism > terpenoids > terpene biosynthesis > mono-/sesquiterpene-/diterpene synthase (73):
Sspon.01G0010010-1A, Sspon.01G0039100-2C, Sspon.05G0013990-2D, Sspon.02G0026290-2B, Sspon.06G0011680-3C, Sspon.06G0011680-2B, Sspon.04G0019970-1P, Sspon.06G0010490-2B, Sspon.04G0019960-2C, Sspon.04G0019970-2B, Sspon.06G0009880-1A, Sspon.06G0034360-1D, Sspon.01G0039100-1B, Sspon.04G0020000-3D, Sspon.05G0015000-1A, Sspon.06G0034540-1D, Sspon.04G0037850-1D, Sspon.06G0023510-2C, Sspon.06G0011680-1A, Sspon.07G0027720-2C, Sspon.01G0010010-1P, Sspon.04G0020000-1P, Sspon.06G0011660-2C, Sspon.05G0014000-1A, Sspon.05G0014000-3D,
Sspon.06G0011520-1A, Sspon.06G0010490-1P, Sspon.01G0039540-2C, Sspon.04G0020000-3P, Sspon.04G0020000-1A, Sspon.06G0011680-2P, Sspon.06G0015570-1A, Sspon.06G0010490-1A, Sspon.06G0011660-1A, Sspon.01G0009730-1A, Sspon.05G0014000-2B, Sspon.02G0026290-1A, Sspon.01G0044880-1B, Sspon.08G0029890-1D, Sspon.06G0024120-1B, Sspon.05G0015000-2B, Sspon.01G0010010-2C, Sspon.06G0024130-1B, Sspon.06G0011510-1A, Sspon.06G0024130-2D, Sspon.06G0023520-2C, Sspon.04G0020000-2B, Sspon.06G0023510-1B, Sspon.06G0030380-2D, Sspon.06G0015570-2B,
Sspon.06G0010490-3D, Sspon.03G0002140-2D, Sspon.06G0030380-1T, Sspon.06G0030660-1C, Sspon.07G0027720-1B, Sspon.06G0023410-2C, Sspon.06G0023410-1B, Sspon.07G0027750-1B, Sspon.06G0030380-1C, Sspon.06G0009880-1P, Sspon.04G0019970-1A, Sspon.01G0010010-3D, Sspon.06G0011680-4D, Sspon.01G0039540-1B, Sspon.04G0020000-4P, Sspon.06G0034510-1D, Sspon.06G0021690-1B, Sspon.04G0020000-2P, Sspon.06G0010500-1A, Sspon.06G0024130-1P, Sspon.06G0011510-2B, Sspon.01G0009730-3D, Sspon.06G0030650-1C

Secondary metabolism > terpenoids > terpene biosynthesis > triterpenoid synthase (38):
Sspon.01G0022540-1A Sspon.01G0022560-1A Sspon.01G0044980-1B Sspon.01G0044980-2D Sspon.02G0018200-1A Sspon.02G0018200-1P Sspon.02G0029560-1A Sspon.04G0016450-1A Sspon.04G0016450-2C Sspon.04G0016450-3D Sspon.04G0018560-1A Sspon.04G0018570-1A Sspon.04G0018570-2B Sspon.04G0018570-3D Sspon.04G0026140-1B Sspon.04G0026140-2C Sspon.04G0026140-3D Sspon.04G0029750-1B Sspon.04G0029750-2C Sspon.06G0008660-1A Sspon.06G0008680-1A Sspon.06G0008680-2C Sspon.06G0008910-1A Sspon.06G0008910-2D Sspon.06G0009000-1A
Sspon.06G0022770-1B Sspon.06G0022770-2D Sspon.06G0023810-1B Sspon.06G0023810-2D Sspon.06G0030070-1C Sspon.06G0034000-1D Sspon.08G0005400-2B Sspon.08G0005450-2B Sspon.08G0017810-1B Sspon.08G0017810-2C Sspon.08G0026100-1C Sspon.08G0026100-2D Sspon.08G0026110-1C
